Glycerophospholipid metabolism in Desulfoluna butyratoxydans

Class: Membrane lipid metabolism. Proteins placed by automatic annotation (unreviewed entries).

Member: glycerol-3-phosphate dehydrogenase [NAD(P)(+)] (EC 1.1.1.94); glycerol-3-phosphate dehydrogenase (NAD(+)) (EC 1.1.1.8). Genes: gpsA (MSL71_24000, A0A4U8YMI8)
  sn-glycerol 3-phosphate + NAD(+) = dihydroxyacetone phosphate + NADH + H(+) [RHEA:11092]
  sn-glycerol 3-phosphate + NADP(+) = dihydroxyacetone phosphate + NADPH + H(+) [RHEA:11096]
